Pyruvate metabolism - Bifidobacterium aquikefiricola
KEGG pathway baqk00620
Organism: Bifidobacterium aquikefiricola (Prokaryotes > Bacteria > Actinomycetota > Bifidobacterium)
The steps and any description are KEGG's general ones. This genome's genes are matched to them by orthology.
Only part of this genome's gene assignments is listed here.
Class: Metabolism > Carbohydrate metabolism

## Reactions
- Enzyme N6-(dihydrolipoyl)lysine <=> Enzyme N6-(lipoyl)lysine. Enzyme N6-(dihydrolipoyl)lysine + NAD+ <=> Enzyme N6-(lipoyl)lysine + NADH + H+ (R07618, EC 1.8.1.4). Catalysed by dihydrolipoyl dehydrogenase: lpdA (QN215_06375).
- Phosphoenolpyruvate => Oxaloacetate. Orthophosphate + Oxaloacetate <=> H2O + Phosphoenolpyruvate + CO2 (R00345, EC 4.1.1.31). Catalysed by phosphoenolpyruvate carboxylase: QN215_01160.
- Acetyl-CoA <=> Acetyl phosphate. Acetyl-CoA + Orthophosphate <=> CoA + Acetyl phosphate (R00230, EC 2.3.1.8). Catalysed by phosphate acetyltransferase: pta (QN215_04700).
- Phosphoenolpyruvate => Pyruvate. ATP + Pyruvate <=> ADP + Phosphoenolpyruvate (R00200, EC 2.7.1.40). Catalysed by pyruvate kinase: pyk (QN215_05245).
- Pyruvate => Acetyl phosphate. Pyruvate + Orthophosphate + Oxygen <=> Acetyl phosphate + Hydrogen peroxide + CO2 (R00207, EC 1.2.3.3). Catalysed by pyruvate oxidase: spxB (QN215_02335).
- Acetyl-CoA + Formate <=> Pyruvate. Acetyl-CoA + Formate <=> CoA + Pyruvate (R00212, EC 2.3.1.54). Catalysed by formate C-acetyltransferase: pflB (QN215_05635).
- Acetyl-CoA => Acetoacetyl-CoA. 2 Acetyl-CoA <=> CoA + Acetoacetyl-CoA (R00238, EC 2.3.1.9). Catalysed by acetyl-CoA C-acetyltransferase: QN215_08420.
- Acetyl-CoA => alpha-Isopropylmalate. alpha-Isopropylmalate + CoA <=> Acetyl-CoA + 3-Methyl-2-oxobutanoic acid + H2O (R01213, EC 2.3.3.13). Catalysed by 2-isopropylmalate synthase: leuA (QN215_02275).
- Pyruvate <=> (R)-Lactate. (R)-Lactate + Quinone <=> Pyruvate + Hydroquinone (R11591, EC 1.1.5.12). Catalysed by D-lactate dehydrogenase (quinone): dld (QN215_06955).
- (R)-Lactate <=> Pyruvate. (R)-Lactate + NAD+ <=> Pyruvate + NADH + H+ (R00704, EC 1.1.1.28). Catalysed by D-lactate dehydrogenase (quinone): dld.
- Phosphoenolpyruvate => Pyruvate. Nucleoside triphosphate + Pyruvate <=> NDP + Phosphoenolpyruvate (R02320, EC 2.7.1.40). Catalysed by pyruvate kinase: pyk.
- Acetaldehyde <=> Acetyl-CoA. Acetaldehyde + CoA + NAD+ <=> Acetyl-CoA + NADH + H+ (R00228, EC 1.2.1.10). Catalysed by acetaldehyde dehydrogenase / alcohol dehydrogenase: adhE (QN215_07455), adhE (QN215_09875).
- Ethanol <=> Acetaldehyde. Ethanol + NAD+ <=> Acetaldehyde + NADH + H+ (R00754, EC 1.1.1.1). Catalysed by acetaldehyde dehydrogenase / alcohol dehydrogenase: adhE.

## Modules complete in this genome
- Phosphate acetyltransferase-acetate kinase pathway, acetyl-CoA => acetate (M00579)
